# Protein biosynthesis > ribosome biogenesis > large ribosomal subunit (LSU) > LSU proteome > component RPL9

Organism: Carica papaya
Source: MapMan bin assignment (PLAZA 5.0)

Genes assigned to this bin (3):
- Cpa.g.sc183.15
- Cpa.g.sc27.99
- Cpa.g.sc183.14

Identifier: 17.1.2.1.8
Parent bin: Protein biosynthesis > ribosome biogenesis > large ribosomal subunit (LSU) > LSU proteome
